# CD226
Organism: Bos taurus

Ligands in cell-cell communication lists:
1. IGSF23: listed by ConnectomeDB2025; inferred from the human pair; PMID 15034010, 15607800, 24658051
2. NECTIN2: listed by ConnectomeDB2025; inferred from the human pair; PMID 15039383, 15607800, 30888046